ZNF578
Organism: Homo sapiens
Evidence: text mining, prediction, high-throughput screens or automatic expansion of pathway diagrams; not curated as such by hand
Identifier: Q96N58
Protein name: Zinc finger protein 578

Text-mined or predicted regulation:
- Transcription factors without a cited paper, each regulates transcription of ZNF578: CEBPA, PRDM14 [PAZAR, DoRothEA confidence D]

Intercellular roles and location: intracellular